Galactose degradation II

Organism: Actinidia chinensis
Source: Plant Reactome R-ACH-1119452; GO: beta-D-galactose catabolic process via UDP-galactose, Leloir pathway (GO:0033499)

Inferred computationally, by protein orthology, from the curated rice pathway; names of forms and residue numbers follow that pathway's proteins.

Parent pathway: Carbohydrate metabolism

Steps, following the curated links (steps without a link are placed after those that make their inputs), forming a cycle whose starting point here is arbitrary:

Reaction 1: UTP--glucose-1-phosphate uridylyltransferase
Inputs: PPi + UDP-Glc
Outputs: G1P + UTP
Compartment: cytosol
Enzyme or catalyst: UTP--glucose-1-phosphate uridylyltransferase, UTP:glucose-1-phosphate uridylyltransferase activity (EC 2.7.7.9)
Where:
  UDP-Glc = UDP-alpha-D-glucose(2-)
  G1P = alpha-D-glucose 1-phosphate(2-)
  UTP--glucose-1-phosphate uridylyltransferase = any of Homologues of UTP--glucose-1-phosphate uridylyltransferase (LOC_OS01G15910.1), Homologues of UTP--glucose-1-phosphate uridylyltransferase (LOC_OS09G38030.1)
  Homologues of UTP--glucose-1-phosphate uridylyltransferase (LOC_OS01G15910.1) = any of CEY00_Acc24243, CEY00_Acc01145, CEY00_Acc24242, CEY00_Acc05339, CEY00_Acc10484
  Homologues of UTP--glucose-1-phosphate uridylyltransferase (LOC_OS09G38030.1) = any of CEY00_Acc24243, CEY00_Acc01145, CEY00_Acc24242, CEY00_Acc05339, CEY00_Acc10484, CEY00_Acc09358
Follows, from another pathway: Phosphoglucomutase (in Starch biosynthesis)
Followed by: step 3, step 2
Leads on, in another pathway, to: Phosphoglucomutase (in Starch biosynthesis); Sucrose-phosphate synthase (in Sucrose biosynthesis); Phosphoglucomutase (plastid stroma) (in Starch biosynthesis)

Reaction 2: UDP-glucose 4-epimerase
Inputs: UDP-Gal
Outputs: UDP-Glc
Compartment: cytosol
Enzyme or catalyst: UDP-glucose 4-epimerase, UDP-glucose 4-epimerase activity (EC 5.1.3.2)
Where:
  UDP-Gal = UDP-alpha-D-galactose(2-)
  UDP-glucose 4-epimerase = any of Homologues of UDP-glucose 4-epimerase (LOC_OS09G35800.1), CEY00_Acc15575
  Homologues of UDP-glucose 4-epimerase (LOC_OS09G35800.1) = any of CEY00_Acc16780, CEY00_Acc28855
Followed by: step 3, step 1

Reaction 3: Sucrose synthase
Inputs: Fru + UDP-Glc
Outputs: Suc + UDP
Compartment: cytosol
Enzyme or catalyst: sucrose synthase, sucrose synthase activity (EC 2.4.1.13)
Where:
  Fru = D-fructose
  Suc = sucrose
  sucrose synthase = any of Homologues of sucrose synthase (LOC_OS07G42490.1), Homologues of sucrose synthase (LOC_OS04G24430.1), Homologues of sucrose synthase (LOC_OS03G22120.1)
  Homologues of sucrose synthase (LOC_OS07G42490.1) = any of CEY00_Acc23417, CEY00_Acc12922
  Homologues of sucrose synthase (LOC_OS04G24430.1) = any of CEY00_Acc30246, CEY00_Acc32312, CEY00_Acc24234, CEY00_Acc05333
  Homologues of sucrose synthase (LOC_OS03G22120.1) = any of CEY00_Acc15261, CEY00_Acc25497
Followed by: step 1

Reaction 4: Galactokinase
Inputs: ATP + Gal
Outputs: Gal1P + ADP
Compartment: cytosol
Enzyme or catalyst: Homologues of GHMP kinases ATP-binding protein (LOC_OS03G61710.1), galactokinase activity (EC 2.7.1.6)
Where:
  Gal = aldehydo-D-galactose
  Gal1P = alpha-D-galactose 1-phosphate
  Homologues of GHMP kinases ATP-binding protein (LOC_OS03G61710.1) = any of CEY00_Acc27108, CEY00_Acc33054

Members (19): CEY00_Acc01145, CEY00_Acc05333, CEY00_Acc05339, CEY00_Acc09358, CEY00_Acc10484, CEY00_Acc12922, CEY00_Acc15261, CEY00_Acc15575, CEY00_Acc16780, CEY00_Acc23417, CEY00_Acc24234, CEY00_Acc24242, CEY00_Acc24243, CEY00_Acc25497, CEY00_Acc27108, CEY00_Acc28855, CEY00_Acc30246, CEY00_Acc32312, CEY00_Acc33054